Vesicle trafficking > post-Golgi trafficking > vesicle tethering > TRAPP-III-complex-specific components > component TRAPPC8/TRS85
Schrenkiella parvula, MapMan bin assignment (PLAZA 5.0)

Identifier: 22.3.4.7.1
Parent bin: Vesicle trafficking > post-Golgi trafficking > vesicle tethering > TRAPP-III-complex-specific components

Genes assigned to this bin (1):
- Sp6g27880
